Carbapenem biosynthesis - Roseimaritima ulvae
KEGG pathway rul00332
Organism: Roseimaritima ulvae (Prokaryotes > Bacteria > Planctomycetota > Roseimaritima)
Projected from a reference pathway through KEGG orthologs, so not all of it need apply to this organism.
Class: Metabolism > Biosynthesis of other secondary metabolites

Carbapenems are broad-spectrum beta-lactam antibiotics, which are often considered as the antibiotics of last resort. A naturally occurring carbapenem, thienamycin, was first discovered in Streptomyces cattleya. This diagram shows how a simple carbapenem, carbapenem-3-carboxylate, is synthesized from malonyl-CoA and pyrroline-5-carboxylate. For structurally complex carbapenems, such as thienamycin, olivanic acid, epi-thienamycin and carbapenems of the OA-6129 group, uncertainty remains about the mechanism and timing for the inversion of the C-5 carbapenam bridgehead, the desaturation of the C-2/C-3 bond and the attachment of the C-2 and C-6 side chains.

## Reactions
- L-Glutamate => L-Glutamyl 5-phosphate. ATP + L-Glutamate <=> ADP + L-Glutamyl 5-phosphate (R00239, EC 2.7.2.11). Catalysed by glutamate 5-kinase: proB (UC8_09950).
- L-Glutamyl 5-phosphate => L-Glutamate 5-semialdehyde. L-Glutamate 5-semialdehyde + Orthophosphate + NADP+ <=> L-Glutamyl 5-phosphate + NADPH + H+ (R03313, EC 1.2.1.41). Catalysed by glutamate-5-semialdehyde dehydrogenase: proA (UC8_15060).
